Pathway: Vancomycin resistance - Vibrio gazogenes
KEGG pathway vga01502
Organism: Vibrio gazogenes (Prokaryotes > Bacteria > other Gammaproteobacteria > Vibrio)
The steps and any description are KEGG's general ones. This genome's genes are matched to them by orthology.
Class: Human Diseases > Drug resistance: antimicrobial

## Genes
- BSQ33_17420: D-alanine--D-alanine ligase A [K01921; EC 6.3.2.4]
- BSQ33_03005: alanine racemase [K01775; EC 5.1.1.1]
- BSQ33_05310: UDP-N-acetylmuramoyl-tripeptide--D-alanyl-D-alanine ligase [K01929; EC 6.3.2.10]
- BSQ33_05305: phospho-N-acetylmuramoyl-pentapeptide-transferase [K01000; EC 2.7.8.13]
- BSQ33_05290: undecaprenyldiphospho-muramoylpentapeptide beta-N-acetylglucosaminyltransferase [K02563; EC 2.4.1.227]
